MapMan bin: Cytoskeleton organisation > actin and tubulin folding > post-CCT Tubulin folding pathway > TFC tubulin folding cofactors > cofactor (TFC-E)
Species: Amborella trichopoda
Database: MapMan bin assignment (PLAZA 5.0)
Identifier: 20.3.3.1.5
Parent bin: Cytoskeleton organisation > actin and tubulin folding > post-CCT Tubulin folding pathway > TFC tubulin folding cofactors

Genes assigned to this bin (1):
- ATR1089G039
